Cobalamine/B12 biosynthesis in Waddlia chondrophila WSU 86-1044

Genome GCF_000092785.1 (Chlamydiota); 2 of 24 orthologous groups present.

- CobL, Precorrin-6B methylase 2 (COG2242; EC 2.1.1.132): WCW_RS00330 (WP_013181176.1, 244 aa), WCW_RS04650 (WP_013182034.1, 225 aa)
- PduO, Cob(II)alamin adenosyltransferase (COG2096; EC 2.5.1.17): WCW_RS04070 (WP_013181922.1, 193 aa)
Not found in this genome: CysG (COG0007), CobF (COG2243), CobJ (COG1010), CobM (COG2875), CobK (COG2099), CobL (COG2241), CobH (COG2082), CobB (COG1797), CobN (COG1429), CobT2 (COG4547), BtuR (COG2109), CobQ (COG1492), CbiB (COG1270), CobY (COG2266), CobU (COG2087), CobS (COG0368), CbiK (COG4822), SirB (COG2138), CbiG (COG2073), CbiD (COG1903), CobT (COG2038), CbiZ (COG1865)
